Pathway: Biosynthesis of siderophore group nonribosomal peptides - Adlercreutzia hattorii
KEGG pathway ahat01053
Organism: Adlercreutzia hattorii (Prokaryotes > Bacteria > Actinomycetota > Adlercreutzia)
The steps and any description are KEGG's general ones. This genome's genes are matched to them by orthology.
Class: Metabolism > Metabolism of terpenoids and polyketides

[Reactions]
- Chorismate <=> Isochorismate (R01717, EC 5.4.4.2). Catalysed by menaquinone-specific isochorismate synthase: ADCFC_23030.
- 2,3-Dihydroxybenzoate => Enterochelin. 6 ATP + 3 2,3-Dihydroxybenzoate + 3 L-Serine <=> Enterochelin + 6 AMP + 6 Diphosphate (R07644, EC 6.3.2.14). Catalysed by 2,3-dihydroxybenzoate---[aryl-carrier protein] ligase: ADCFC_02040.

[Other genes on the map]
- ADCFC_02020: hypothetical protein [K12240; EC 6.2.1.69]
- ADCFC_02000: hypothetical protein [K12241]
